Tetrahydrofolate biosynthesis in Gillisia limnaea DSM 15749

Class: Cofactor biosynthesis. Proteins placed by automatic annotation (unreviewed entries).

Sub-pathway: 2-amino-4-hydroxy-6-hydroxymethyl-7,8-dihydropteridine diphosphate from 7,8-dihydroneopterin triphosphate
Step 3 of 4: dihydroneopterin aldolase (EC 4.1.2.25). Genes: Gilli_2093 (H2BU92)
  7,8-dihydroneopterin = 6-hydroxymethyl-7,8-dihydropterin + glycolaldehyde [RHEA:10540]

Sub-pathway: 5,6,7,8-tetrahydrofolate from 7,8-dihydrofolate
Step 1 of 1: dihydrofolate reductase (EC 1.5.1.3). Genes: Gilli_1243 (H2BWG8)
  (6S)-5,6,7,8-tetrahydrofolate + NADP(+) = 7,8-dihydrofolate + NADPH + H(+) [RHEA:15009]

Not placed at a step:
Other members. Genes: Gilli_2910 (H2C0A5)
